Metabolic network seed_Opt208964_1 of Pseudomonas aeruginosa (strain ATCC 15692 / DSM 22644 / CIP 104116 / JCM 14847 / LMG 12228 / 1C / PRS 101 / PAO1): one group of reactions.

- quinone reductase (rxn08976): NADH + H(+) + 2-demethylmenaquinone-8 => NAD(+) + 2-demethylmenaquinol-8 [cytoplasm]. Genes: peg.4538 or peg.2691
- NADPH:NAD+ oxidoreductase (rxn00083): NADH + NADP(+) <=> NAD(+) + NADPH [cytoplasm]. Genes: peg.2991
- NADH dehydrogenase (menaquinone-8 & 0 protons) (rxn08971): NADH + menaquinone-8 + H(+) => NAD(+) + menaquinol-8 [cytoplasm]. Genes: peg.4538 or peg.2691
- dihydronicotinamide adenine dinucleotide-coenzyme Q reductase (rxn08975): NADH + ubiquinone-8 + H(+) => ubiquinol-8 + NAD(+) [cytoplasm]. Genes: peg.4538 or peg.2691

Group: Oxidoreductases: acting on NADH or NADPH (EC 1.6)
